Riboflavin biosynthesis in Marichromatium purpuratum 984

Class: Cofactor biosynthesis. Proteins placed by automatic annotation (unreviewed entries).

Sub-pathway: 2-hydroxy-3-oxobutyl phosphate from D-ribulose 5-phosphate
Step 1 of 1: 3,4-dihydroxy-2-butanone-4-phosphate synthase (EC 4.1.99.12). Genes: ribB (MARPU_03895, W0E0Q8), ribB (MARPU_05035, W0E271)
  D-ribulose 5-phosphate = (2S)-2-hydroxy-3-oxobutyl phosphate + formate + H(+) [RHEA:18457]

Sub-pathway: 5-amino-6-(D-ribitylamino)uracil from GTP
Step 2 of 4: diaminohydroxyphosphoribosylaminopyrimidine deaminase (EC 3.5.4.26); 5-amino-6-(5-phosphoribosylamino)uracil reductase (EC 1.1.1.193). Genes: ribD (MARPU_05025, W0DY02)
  2,5-diamino-6-hydroxy-4-(5-phosphoribosylamino)-pyrimidine + H2O + H(+) = 5-amino-6-(5-phospho-D-ribosylamino)uracil + NH4(+) [RHEA:21868]
  5-amino-6-(5-phospho-D-ribitylamino)uracil + NADP(+) = 5-amino-6-(5-phospho-D-ribosylamino)uracil + NADPH + H(+) [RHEA:17845]

Sub-pathway: riboflavin from 2-hydroxy-3-oxobutyl phosphate and 5-amino-6-(D-ribitylamino)uracil
Step 1 of 2: 6,7-dimethyl-8-ribityllumazine synthase (EC 2.5.1.78). Genes: ribH (MARPU_05040, W0DXJ5)
  (2S)-2-hydroxy-3-oxobutyl phosphate + 5-amino-6-(D-ribitylamino)uracil = 6,7-dimethyl-8-(1-D-ribityl)lumazine + phosphate + 2 H2O + H(+) [RHEA:26152]
